Cysteine Metabolism in Granulibacter bethesdensis CGDNIH1
Subsystem of EMBL GEMs Granulibacter bethesdensis CGDNIH1, a genome-scale metabolic model of Granulibacter bethesdensis CGDNIH1. It holds 10 reactions and 17 genes.
The model file names no subsystems; reactions are grouped by the subsystem or pathway that their identifiers have in BiGG, VMH, KEGG or MetaCyc, so a group may be only a fragment of its pathway.

1. Alanyl aminopeptidase (cys-gly) (AMPTASECG), EC 3.4.13.18
   Cys-Gly + H2O -> L-Cysteine + Glycine  (cytosol)
   Genes: WP_011631025.1 or WP_011631382.1 or WP_043453048.1 or WP_043454559.1

2. Cysteine Desulfhydrase (CYSDS), EC 4.4.1.8
   L-Cysteine + H2O -> Hydrogen sulfide + Ammonium + Pyruvate  (cytosol)
   Genes: WP_011631677.1

3. Cysteine synthase (CYSS), EC 2.5.1.65
   O-Acetyl-L-serine + Hydrogen sulfide -> Acetate + L-Cysteine + H+  (cytosol)
   Genes: WP_011631218.1 or WP_011631613.1 or WP_011632099.1

4. Cysteine desulfurase (CYSDSF)
   L-Cysteine -> L-Alanine + Sulfur  (cytosol)
   Genes: WP_043453048.1

5. Sulfate adenyltransferase (SADT2), EC 2.7.7.4
   ATP + GTP + H2O + Sulfate -> Adenosine 5'-phosphosulfate + GDP + Phosphate + Diphosphate  (cytosol)
   Genes: tuf or (GbCGDNIH7_RS02755 and WP_011632547.1)

6. Adenylyl-sulfate kinase (ADSK), EC 2.7.1.25
   Adenosine 5'-phosphosulfate + ATP -> ADP + H+ + 3'-Phosphoadenylyl sulfate  (cytosol)

7. Phosphoadenylyl-sulfate reductase (thioredoxin) (PAPSR), EC 1.8.4.8
   3'-Phosphoadenylyl sulfate + Reduced thioredoxin -> 2 H+ + Adenosine 3',5'-bisphosphate + Sulfite + Oxidized thioredoxin  (cytosol)
   Genes: WP_011631238.1 or WP_025318524.1

8. 3',5'-bisphosphate nucleotidase (BPNT), EC 3.1.3.7
   H2O + Adenosine 3',5'-bisphosphate -> AMP + Phosphate  (cytosol)
   Genes: WP_043453168.1

9. Phosphoadenylyl-sulfate reductase (glutaredoxin) (PAPSR2), EC 1.8.4.8
   Glutaredoxin (reduced) + 3'-Phosphoadenylyl sulfate -> Glutaredoxin (oxidized) + 2 H+ + Adenosine 3',5'-bisphosphate + Sulfite  (cytosol)
   Genes: WP_011632374.1 or grxC

10. Serine O-acetyltransferase (SERAT), EC 2.3.1.30
   Acetyl-CoA + L-Serine <-> O-Acetyl-L-serine + CoA  (cytosol)
   Genes: cysE